A KEGG organism pathway
Organism: Phyllobacterium pellucidum (Prokaryotes > Bacteria > Alphaproteobacteria > Phyllobacterium)
Genes are placed on KEGG's reference pathway by orthology. The organism may not use every step.
Only part of this genome's gene assignments is listed here.

Reactions:
L-Pipecolate => (S)-2,3,4,5-Tetrahydropyridine-2-carboxylate. (S)-2,3,4,5-Tetrahydropyridine-2-carboxylate <=> L-Pipecolate (R08414). Catalysed by L-pipecolate oxidase: LLE51_004820.
[Dihydrolipoyllysine-residue succinyltransferase] S-glutaryldihydrolipoyllysine => Glutaryl-CoA. Glutaryl-CoA + Enzyme N6-(dihydrolipoyl)lysine <=> CoA + [Dihydrolipoyllysine-residue succinyltransferase] S-glutaryldihydrolipoyllysine (R02571, EC 2.3.1.61). Catalysed by 2-oxoglutarate dehydrogenase E2 component (dihydrolipoamide succinyltransferase): odhB (LLE51_002245).
Enzyme N6-(dihydrolipoyl)lysine => Enzyme N6-(lipoyl)lysine. Enzyme N6-(dihydrolipoyl)lysine + NAD+ <=> Enzyme N6-(lipoyl)lysine + NADH + H+ (R07618, EC 1.8.1.4). Catalysed by dihydrolipoyl dehydrogenase: lpdA (LLE51_002235), lpdA (LLE51_010115), lpdA (LLE51_010605).
4-Trimethylammoniobutanal => 4-Trimethylammoniobutanoate. 4-Trimethylammoniobutanal + NAD+ + H2O <=> 4-Trimethylammoniobutanoate + NADH + H+ (R03283, EC 1.2.1.3). Catalysed by aldehyde dehydrogenase (NAD+): LLE51_006170.

The pathway described above: Lysine degradation - Phyllobacterium pellucidum
KEGG pathway pped00310
Class: Metabolism > Amino acid metabolism
